Organism: Salix purpurea
Source: PlantRegMap
Method: promoter scan with the factor's binding motif, no further support

Genes with the motif in their promoter (708):
SapurV1A.0001s1650, SapurV1A.0001s2040, SapurV1A.0001s2090, SapurV1A.0001s2100, SapurV1A.0004s0580, SapurV1A.0004s0590, SapurV1A.0004s0970, SapurV1A.0005s0620, SapurV1A.0005s0770, SapurV1A.0005s1330, SapurV1A.0006s1190, SapurV1A.0006s1360, SapurV1A.0007s0280, SapurV1A.0007s0300, SapurV1A.0008s0010, SapurV1A.0009s0220, SapurV1A.0009s0780, SapurV1A.0010s0470, SapurV1A.0010s0640, SapurV1A.0010s1170, SapurV1A.0010s1230, SapurV1A.0011s0620, SapurV1A.0012s0490, SapurV1A.0013s0200, SapurV1A.0013s0780,
SapurV1A.0013s1080, SapurV1A.0014s0700, SapurV1A.0014s0910, SapurV1A.0014s1090, SapurV1A.0014s1280, SapurV1A.0015s0420, SapurV1A.0015s0670, SapurV1A.0016s0140, SapurV1A.0016s0630, SapurV1A.0016s0910, SapurV1A.0017s0400, SapurV1A.0018s0080, SapurV1A.0018s0120, SapurV1A.0018s0270, SapurV1A.0018s0870, SapurV1A.0019s0350, SapurV1A.0020s0650, SapurV1A.0021s0650, SapurV1A.0021s0660, SapurV1A.0021s0860, SapurV1A.0023s0680, SapurV1A.0024s0160, SapurV1A.0024s0660, SapurV1A.0024s0730, SapurV1A.0024s0840,
SapurV1A.0025s0080, SapurV1A.0025s0280, SapurV1A.0025s0470, SapurV1A.0025s0570, SapurV1A.0025s0780, SapurV1A.0026s0250, SapurV1A.0026s0340, SapurV1A.0028s0640, SapurV1A.0031s0160, SapurV1A.0035s0350, SapurV1A.0036s1030, SapurV1A.0037s0490, SapurV1A.0039s0240, SapurV1A.0041s0090, SapurV1A.0042s0640, SapurV1A.0043s0670, SapurV1A.0043s0700, SapurV1A.0043s0710, SapurV1A.0044s0270, SapurV1A.0045s0180, SapurV1A.0047s0410, SapurV1A.0047s0450, SapurV1A.0048s0650, SapurV1A.0050s0100, SapurV1A.0050s0570,
SapurV1A.0052s0730, SapurV1A.0053s0180, SapurV1A.0053s0260, SapurV1A.0054s0430, SapurV1A.0055s0170, SapurV1A.0055s0440, SapurV1A.0056s0330, SapurV1A.0056s0640, SapurV1A.0056s0660, SapurV1A.0057s0070, SapurV1A.0057s0120, SapurV1A.0058s0640, SapurV1A.0059s0150, SapurV1A.0063s0630, SapurV1A.0064s0340, SapurV1A.0065s0410, SapurV1A.0066s0020, SapurV1A.0066s0110, SapurV1A.0070s0130, SapurV1A.0070s0140, SapurV1A.0070s0730, SapurV1A.0071s0380, SapurV1A.0072s0080, SapurV1A.0074s0310, SapurV1A.0076s0440,
SapurV1A.0077s0270, SapurV1A.0078s0420, SapurV1A.0079s0060, SapurV1A.0080s0300, SapurV1A.0081s0300, SapurV1A.0081s0640, SapurV1A.0081s0710, SapurV1A.0082s0050, SapurV1A.0082s0190, SapurV1A.0082s0410, SapurV1A.0085s0270, SapurV1A.0085s0360, SapurV1A.0086s0500, SapurV1A.0086s0570, SapurV1A.0087s0260, SapurV1A.0090s0030, SapurV1A.0090s0050, SapurV1A.0090s0670, SapurV1A.0091s0110, SapurV1A.0091s0310, SapurV1A.0091s0350, SapurV1A.0093s0250, SapurV1A.0095s0010, SapurV1A.0095s0190, SapurV1A.0095s0200,
SapurV1A.0095s0690, SapurV1A.0098s0490, SapurV1A.0099s0010, SapurV1A.0100s0210, SapurV1A.0100s0250, SapurV1A.0101s0130, SapurV1A.0101s0310, SapurV1A.0101s0320, SapurV1A.0106s0350, SapurV1A.0107s0150, SapurV1A.0107s0180, SapurV1A.0107s0210, SapurV1A.0108s0240, SapurV1A.0110s0360, SapurV1A.0113s0050, SapurV1A.0117s0070, SapurV1A.0117s0140, SapurV1A.0117s0300, SapurV1A.0118s0360, SapurV1A.0119s0010, SapurV1A.0120s0360, SapurV1A.0122s0440, SapurV1A.0123s0040, SapurV1A.0126s0140, SapurV1A.0132s0100,
SapurV1A.0138s0080, SapurV1A.0138s0100, SapurV1A.0143s0130, SapurV1A.0143s0190, SapurV1A.0143s0270, SapurV1A.0143s0310, SapurV1A.0145s0020, SapurV1A.0148s0070, SapurV1A.0149s0140, SapurV1A.0149s0280, SapurV1A.0149s0480, SapurV1A.0149s0520, SapurV1A.0154s0220, SapurV1A.0154s0230, SapurV1A.0155s0030, SapurV1A.0156s0020, SapurV1A.0158s0050, SapurV1A.0158s0160, SapurV1A.0158s0530, SapurV1A.0162s0340, SapurV1A.0164s0200, SapurV1A.0165s0140, SapurV1A.0166s0230, SapurV1A.0167s0250, SapurV1A.0167s0450,
SapurV1A.0168s0310, SapurV1A.0169s0230, SapurV1A.0173s0100, SapurV1A.0176s0020, SapurV1A.0177s0200, SapurV1A.0180s0320, SapurV1A.0183s0140, SapurV1A.0183s0220, SapurV1A.0185s0040, SapurV1A.0186s0110, SapurV1A.0186s0450, SapurV1A.0186s0560, SapurV1A.0187s0190, SapurV1A.0188s0040, SapurV1A.0188s0540, SapurV1A.0189s0070, SapurV1A.0189s0190, SapurV1A.0190s0010, SapurV1A.0190s0270, SapurV1A.0191s0400, SapurV1A.0194s0090, SapurV1A.0199s0140, SapurV1A.0201s0050, SapurV1A.0202s0120, SapurV1A.0202s0280,
SapurV1A.0204s0170, SapurV1A.0205s0020, SapurV1A.0205s0360, SapurV1A.0205s0370, SapurV1A.0206s0410, SapurV1A.0207s0110, SapurV1A.0207s0190, SapurV1A.0208s0080, SapurV1A.0208s0190, SapurV1A.0214s0180, SapurV1A.0214s0280, SapurV1A.0215s0340, SapurV1A.0218s0100, SapurV1A.0219s0230, SapurV1A.0221s0160, SapurV1A.0222s0020, SapurV1A.0226s0130, SapurV1A.0227s0120, SapurV1A.0228s0290, SapurV1A.0229s0030, SapurV1A.0229s0120, SapurV1A.0230s0160, SapurV1A.0234s0190, SapurV1A.0236s0170, SapurV1A.0237s0090,
SapurV1A.0237s0170, SapurV1A.0241s0270, SapurV1A.0243s0320, SapurV1A.0243s0420, SapurV1A.0247s0100, SapurV1A.0247s0140, SapurV1A.0251s0210, SapurV1A.0251s0270, SapurV1A.0252s0130, SapurV1A.0253s0210, SapurV1A.0256s0050, SapurV1A.0256s0100, SapurV1A.0256s0260, SapurV1A.0258s0130, SapurV1A.0261s0020, SapurV1A.0263s0280, SapurV1A.0266s0020, SapurV1A.0266s0030, SapurV1A.0267s0360, SapurV1A.0268s0260, SapurV1A.0270s0060, SapurV1A.0275s0010, SapurV1A.0276s0220, SapurV1A.0277s0050, SapurV1A.0278s0230,
SapurV1A.0279s0230, SapurV1A.0279s0250, SapurV1A.0281s0120, SapurV1A.0281s0300, SapurV1A.0282s0080, SapurV1A.0286s0180, SapurV1A.0289s0340, SapurV1A.0297s0150, SapurV1A.0300s0010, SapurV1A.0305s0170, SapurV1A.0306s0310, SapurV1A.0309s0050, SapurV1A.0312s0160, SapurV1A.0312s0230, SapurV1A.0316s0160, SapurV1A.0317s0180, SapurV1A.0317s0400, SapurV1A.0320s0010, SapurV1A.0322s0060, SapurV1A.0322s0200, SapurV1A.0323s0100, SapurV1A.0324s0110, SapurV1A.0325s0060, SapurV1A.0327s0200, SapurV1A.0331s0170,
SapurV1A.0333s0100, SapurV1A.0336s0040, SapurV1A.0338s0010, SapurV1A.0338s0220, SapurV1A.0341s0060, SapurV1A.0343s0110, SapurV1A.0345s0100, SapurV1A.0347s0040, SapurV1A.0351s0080, SapurV1A.0352s0050, SapurV1A.0353s0210, SapurV1A.0353s0250, SapurV1A.0354s0180, SapurV1A.0355s0040, SapurV1A.0356s0050, SapurV1A.0358s0040, SapurV1A.0359s0090, SapurV1A.0359s0100, SapurV1A.0359s0110, SapurV1A.0359s0250, SapurV1A.0359s0330, SapurV1A.0359s0350, SapurV1A.0361s0110, SapurV1A.0361s0140, SapurV1A.0361s0270,
SapurV1A.0363s0110, SapurV1A.0365s0090, SapurV1A.0365s0170, SapurV1A.0367s0140, SapurV1A.0367s0170, SapurV1A.0367s0180, SapurV1A.0369s0120, SapurV1A.0371s0070, SapurV1A.0371s0210, SapurV1A.0371s0300, SapurV1A.0371s0350, SapurV1A.0372s0210, SapurV1A.0374s0310, SapurV1A.0375s0150, SapurV1A.0376s0120, SapurV1A.0376s0250, SapurV1A.0377s0170, SapurV1A.0382s0300, SapurV1A.0384s0200, SapurV1A.0384s0250, SapurV1A.0394s0110, SapurV1A.0394s0310, SapurV1A.0398s0100, SapurV1A.0401s0210, SapurV1A.0402s0140,
SapurV1A.0404s0250, SapurV1A.0405s0070, SapurV1A.0405s0140, SapurV1A.0406s0230, SapurV1A.0408s0070, SapurV1A.0411s0180, SapurV1A.0412s0160, SapurV1A.0415s0030, SapurV1A.0418s0250, SapurV1A.0420s0130, SapurV1A.0420s0200, SapurV1A.0425s0270, SapurV1A.0430s0240, SapurV1A.0435s0100, SapurV1A.0435s0130, SapurV1A.0439s0030, SapurV1A.0439s0170, SapurV1A.0439s0210, SapurV1A.0444s0210, SapurV1A.0445s0230, SapurV1A.0446s0060, SapurV1A.0448s0010, SapurV1A.0450s0020, SapurV1A.0453s0050, SapurV1A.0453s0060,
SapurV1A.0458s0150, SapurV1A.0459s0020, SapurV1A.0459s0150, SapurV1A.0462s0070, SapurV1A.0468s0230, SapurV1A.0468s0240, SapurV1A.0470s0010, SapurV1A.0470s0020, SapurV1A.0470s0030, SapurV1A.0470s0040, SapurV1A.0470s0160, SapurV1A.0474s0140, SapurV1A.0476s0130, SapurV1A.0478s0050, SapurV1A.0493s0280, SapurV1A.0494s0190, SapurV1A.0496s0090, SapurV1A.0498s0200, SapurV1A.0505s0150, SapurV1A.0508s0110, SapurV1A.0508s0150, SapurV1A.0508s0220, SapurV1A.0510s0060, SapurV1A.0514s0170, SapurV1A.0514s0220,
SapurV1A.0519s0060, SapurV1A.0521s0050, SapurV1A.0522s0080, SapurV1A.0523s0040, SapurV1A.0525s0010, SapurV1A.0525s0130, SapurV1A.0527s0080, SapurV1A.0527s0100, SapurV1A.0528s0010, SapurV1A.0529s0100, SapurV1A.0532s0030, SapurV1A.0532s0040, SapurV1A.0532s0050, SapurV1A.0532s0120, SapurV1A.0533s0120, SapurV1A.0535s0020, SapurV1A.0535s0140, SapurV1A.0537s0090, SapurV1A.0537s0150, SapurV1A.0542s0060, SapurV1A.0542s0090, SapurV1A.0543s0050, SapurV1A.0544s0250, SapurV1A.0546s0100, SapurV1A.0546s0110,
SapurV1A.0547s0020, SapurV1A.0553s0120, SapurV1A.0554s0310, SapurV1A.0557s0080, SapurV1A.0557s0270, SapurV1A.0559s0020, SapurV1A.0559s0030, SapurV1A.0561s0270, SapurV1A.0561s0290, SapurV1A.0564s0030, SapurV1A.0570s0140, SapurV1A.0576s0010, SapurV1A.0579s0060, SapurV1A.0592s0050, SapurV1A.0602s0120, SapurV1A.0603s0080, SapurV1A.0606s0010, SapurV1A.0606s0140, SapurV1A.0606s0150, SapurV1A.0608s0120, SapurV1A.0609s0170, SapurV1A.0611s0050, SapurV1A.0616s0100, SapurV1A.0618s0070, SapurV1A.0618s0080,
SapurV1A.0618s0110, SapurV1A.0619s0090, SapurV1A.0620s0070, SapurV1A.0620s0170, SapurV1A.0622s0130, SapurV1A.0632s0140, SapurV1A.0635s0040, SapurV1A.0636s0150, SapurV1A.0640s0110, SapurV1A.0649s0070, SapurV1A.0665s0070, SapurV1A.0667s0050, SapurV1A.0667s0070, SapurV1A.0670s0140, SapurV1A.0670s0210, SapurV1A.0672s0090, SapurV1A.0675s0070, SapurV1A.0676s0130, SapurV1A.0676s0170, SapurV1A.0679s0020, SapurV1A.0680s0040, SapurV1A.0694s0030, SapurV1A.0698s0050, SapurV1A.0698s0060, SapurV1A.0699s0270,
SapurV1A.0708s0080, SapurV1A.0715s0110, SapurV1A.0718s0060, SapurV1A.0722s0080, SapurV1A.0722s0160, SapurV1A.0723s0110, SapurV1A.0730s0160, SapurV1A.0734s0100, SapurV1A.0735s0050, SapurV1A.0737s0050, SapurV1A.0746s0010, SapurV1A.0751s0160, SapurV1A.0754s0030, SapurV1A.0754s0110, SapurV1A.0758s0060, SapurV1A.0762s0030, SapurV1A.0769s0100, SapurV1A.0781s0120, SapurV1A.0788s0020, SapurV1A.0790s0180, SapurV1A.0794s0020, SapurV1A.0799s0130, SapurV1A.0801s0160, SapurV1A.0803s0110, SapurV1A.0810s0190,
SapurV1A.0812s0060, SapurV1A.0828s0010, SapurV1A.0829s0110, SapurV1A.0846s0090, SapurV1A.0850s0010, SapurV1A.0850s0030, SapurV1A.0853s0010, SapurV1A.0861s0150, SapurV1A.0862s0130, SapurV1A.0862s0250, SapurV1A.0872s0030, SapurV1A.0874s0030, SapurV1A.0885s0050, SapurV1A.0885s0110, SapurV1A.0885s0120, SapurV1A.0887s0020, SapurV1A.0889s0010, SapurV1A.0894s0030, SapurV1A.0894s0050, SapurV1A.0896s0040, SapurV1A.0899s0190, SapurV1A.0908s0020, SapurV1A.0910s0220, SapurV1A.0919s0100, SapurV1A.0920s0130,
SapurV1A.0923s0180, SapurV1A.0924s0040, SapurV1A.0924s0100, SapurV1A.0927s0090, SapurV1A.0928s0100, SapurV1A.0929s0050, SapurV1A.0933s0010, SapurV1A.0933s0130, SapurV1A.0936s0040, SapurV1A.0937s0170, SapurV1A.0948s0030, SapurV1A.0955s0010, SapurV1A.0957s0140, SapurV1A.0961s0030, SapurV1A.0970s0070, SapurV1A.0975s0060, SapurV1A.0977s0130, SapurV1A.0983s0010, SapurV1A.0983s0060, SapurV1A.1001s0050, SapurV1A.1007s0030, SapurV1A.1009s0040, SapurV1A.1022s0070, SapurV1A.1033s0040, SapurV1A.1034s0060,
SapurV1A.1034s0070, SapurV1A.1040s0080, SapurV1A.1070s0020, SapurV1A.1070s0100, SapurV1A.1070s0110, SapurV1A.1076s0040, SapurV1A.1081s0020, SapurV1A.1081s0090, SapurV1A.1088s0080, SapurV1A.1101s0040, SapurV1A.1107s0090, SapurV1A.1110s0120, SapurV1A.1111s0050, SapurV1A.1124s0070, SapurV1A.1128s0110, SapurV1A.1129s0060, SapurV1A.1134s0070, SapurV1A.1147s0050, SapurV1A.1148s0050, SapurV1A.1153s0030, SapurV1A.1155s0060, SapurV1A.1159s0010, SapurV1A.1159s0040, SapurV1A.1190s0060, SapurV1A.1190s0080,
SapurV1A.1191s0030, SapurV1A.1191s0040, SapurV1A.1202s0100, SapurV1A.1203s0020, SapurV1A.1220s0080, SapurV1A.1225s0080, SapurV1A.1225s0130, SapurV1A.1227s0040, SapurV1A.1229s0040, SapurV1A.1231s0030, SapurV1A.1231s0040, SapurV1A.1247s0050, SapurV1A.1249s0100, SapurV1A.1255s0120, SapurV1A.1256s0040, SapurV1A.1283s0020, SapurV1A.1286s0030, SapurV1A.1290s0120, SapurV1A.1291s0020, SapurV1A.1303s0040, SapurV1A.1323s0040, SapurV1A.1324s0010, SapurV1A.1337s0020, SapurV1A.1337s0030, SapurV1A.1347s0040,
SapurV1A.1353s0050, SapurV1A.1355s0010, SapurV1A.1357s0060, SapurV1A.1375s0060, SapurV1A.1381s0020, SapurV1A.1383s0010, SapurV1A.1396s0020, SapurV1A.1397s0010, SapurV1A.1413s0030, SapurV1A.1429s0060, SapurV1A.1436s0050, SapurV1A.1437s0010, SapurV1A.1444s0020, SapurV1A.1452s0020, SapurV1A.1453s0020, SapurV1A.1455s0050, SapurV1A.1457s0070, SapurV1A.1464s0060, SapurV1A.1464s0100, SapurV1A.1470s0090, SapurV1A.1472s0020, SapurV1A.1492s0040, SapurV1A.1514s0040, SapurV1A.1533s0030, SapurV1A.1535s0020,
SapurV1A.1545s0090, SapurV1A.1558s0020, SapurV1A.1571s0100, SapurV1A.1603s0070, SapurV1A.1606s0040, SapurV1A.1622s0070, SapurV1A.1631s0030, SapurV1A.1634s0030, SapurV1A.1637s0020, SapurV1A.1637s0050, SapurV1A.1668s0060, SapurV1A.1668s0070, SapurV1A.1688s0020, SapurV1A.1720s0040, SapurV1A.1733s0010, SapurV1A.1761s0060, SapurV1A.1762s0020, SapurV1A.1765s0050, SapurV1A.1773s0020, SapurV1A.1781s0020, SapurV1A.1785s0020, SapurV1A.1797s0010, SapurV1A.1836s0090, SapurV1A.1864s0010, SapurV1A.1875s0030,
SapurV1A.1879s0040, SapurV1A.1897s0010, SapurV1A.1928s0030, SapurV1A.1971s0020, SapurV1A.1977s0030, SapurV1A.2008s0030, SapurV1A.2009s0030, SapurV1A.2009s0050, SapurV1A.2016s0050, SapurV1A.2041s0020, SapurV1A.2041s0040, SapurV1A.2067s0010, SapurV1A.2069s0060, SapurV1A.2070s0010, SapurV1A.2073s0010, SapurV1A.2109s0010, SapurV1A.2115s0010, SapurV1A.2129s0030, SapurV1A.2162s0020, SapurV1A.2177s0010, SapurV1A.2208s0010, SapurV1A.2223s0010, SapurV1A.2225s0020, SapurV1A.2241s0020, SapurV1A.2250s0020,
SapurV1A.2268s0010, SapurV1A.2311s0030, SapurV1A.2345s0030, SapurV1A.2371s0010, SapurV1A.2391s0020, SapurV1A.2412s0050, SapurV1A.2466s0010, SapurV1A.2569s0030, SapurV1A.2582s0020, SapurV1A.2658s0010, SapurV1A.2662s0030, SapurV1A.2688s0010, SapurV1A.2750s0010, SapurV1A.2777s0030, SapurV1A.2801s0010, SapurV1A.2826s0010, SapurV1A.2847s0030, SapurV1A.2892s0010, SapurV1A.2897s0010, SapurV1A.3024s0010, SapurV1A.3037s0010, SapurV1A.3074s0020, SapurV1A.3083s0010, SapurV1A.3192s0010, SapurV1A.3209s0030,
SapurV1A.3213s0010, SapurV1A.3352s0010, SapurV1A.3396s0020, SapurV1A.3406s0010, SapurV1A.3435s0010, SapurV1A.3446s0010, SapurV1A.3486s0010, SapurV1A.3567s0030, SapurV1A.3579s0010, SapurV1A.3681s0010, SapurV1A.3762s0020, SapurV1A.3762s0030, SapurV1A.3804s0010, SapurV1A.4142s0010, SapurV1A.4234s0010, SapurV1A.4322s0010, SapurV1A.4426s0010, SapurV1A.4772s0010, SapurV1A.4845s0010, SapurV1A.4879s0010, SapurV1A.5075s0010, SapurV1A.5112s0010, SapurV1A.5173s0010, SapurV1A.5312s0010, SapurV1A.5381s0020,
SapurV1A.5427s0010, SapurV1A.5433s0010, SapurV1A.6167s0010, SapurV1A.6400s0010, SapurV1A.6502s0010, SapurV1A.6841s0010, SapurV1A.8224s0010, SapurV1A.9120s0010

Regulon: SapurV1A.3480s0020 targets
